Chondroitin sulfate biosynthesis in Buceros rhinoceros silvestris

Class: Glycan metabolism. Proteins placed by automatic annotation (unreviewed entries).

Member: protein xylosyltransferase (EC 2.4.2.26). Genes: N320_09507 (A0A091HF28)
  L-seryl-[protein] + UDP-alpha-D-xylose = 3-O-(beta-D-xylosyl)-L-seryl-[protein] + UDP + H(+) [RHEA:50192]
